Pathway: Peptidoglycan biosynthesis - Yersinia hibernica CFS1934
KEGG pathway yhi00550
Organism: Yersinia hibernica CFS1934 (Prokaryotes > Bacteria > Enterobacteria > Yersinia)
The steps and any description are KEGG's general ones. This genome's genes are matched to them by orthology.
Class: Metabolism > Glycan biosynthesis and metabolism

Peptidoglycan is a macromolecule made of long aminosugar strands cross-linked by short peptides. It forms the cell wall in bacteria surrounding the cytoplasmic membrane. The glycan strands are typically comprised of repeating N-acetylglucosamine (GlcNAc) and N-acetylmuramic acid (MurNAc) disaccharides. Each MurNAc is linked to a peptide of three to five amino acid residues. Disaccharide subunits are first assembled on the cytoplasmic side of the bacterial membrane on a polyisoprenoid anchor (lipid I and II). Polymerization of disaccharide subunits by transglycosylases and cross-linking of glycan strands by transpeptidases occur on the other side of the membrane. Bacterial cell wall biosynthesis inhibitors form a major class of antibiotics.

## Reactions
* UDP-N-acetyl-alpha-D-glucosamine => UDP-N-acetyl-3-(1-carboxyvinyl)-D-glucosamine. Phosphoenolpyruvate + UDP-N-acetyl-alpha-D-glucosamine <=> UDP-N-acetyl-3-(1-carboxyvinyl)-D-glucosamine + Orthophosphate (R00660, EC 2.5.1.7). Catalysed by UDP-N-acetylglucosamine 1-carboxyvinyltransferase: murA (D5F51_19895).
* UDP-N-acetyl-3-(1-carboxyvinyl)-D-glucosamine => UDP-N-acetylmuramate. UDP-N-acetylmuramate + NAD+ <=> UDP-N-acetyl-3-(1-carboxyvinyl)-D-glucosamine + NADH + H+ (R03191, EC 1.3.1.98). Catalysed by UDP-N-acetylmuramate dehydrogenase: D5F51_01475.
* UDP-N-acetylmuramate => UDP-N-acetylmuramoyl-L-alanine. ATP + UDP-N-acetylmuramate + L-Alanine <=> ADP + Orthophosphate + UDP-N-acetylmuramoyl-L-alanine (R03193, EC 6.3.2.8). Catalysed by UDP-N-acetylmuramate--alanine ligase: D5F51_03955.
* UDP-N-acetylmuramoyl-L-alanine => UDP-N-acetylmuramoyl-L-alanyl-D-glutamate. ATP + UDP-N-acetylmuramoyl-L-alanine + D-Glutamate <=> ADP + Orthophosphate + UDP-N-acetylmuramoyl-L-alanyl-D-glutamate (R02783, EC 6.3.2.9). Catalysed by UDP-N-acetylmuramoylalanine--D-glutamate ligase: D5F51_03940.
* UDP-N-acetylmuramoyl-L-alanyl-gamma-D-glutamyl-L-lysine + D-Alanyl-D-alanine => UDPMurNAc(oyl-L-Ala-D-gamma-Glu-L-Lys-D-Ala-D-Ala). ATP + UDP-N-acetylmuramoyl-L-alanyl-gamma-D-glutamyl-L-lysine + D-Alanyl-D-alanine <=> ADP + Orthophosphate + UDPMurNAc(oyl-L-Ala-D-gamma-Glu-L-Lys-D-Ala-D-Ala) (R04573, EC 6.3.2.10). Catalysed by UDP-N-acetylmuramoyl-tripeptide--D-alanyl-D-alanine ligase: D5F51_03930.
* UDPMurNAc(oyl-L-Ala-D-gamma-Glu-L-Lys-D-Ala-D-Ala) + di-trans,poly-cis-Undecaprenyl phosphate => MurAc(oyl-L-Ala-D-gamma-Glu-L-Lys-D-Ala-D-Ala)-diphospho-undecaprenol. UDPMurNAc(oyl-L-Ala-D-gamma-Glu-L-Lys-D-Ala-D-Ala) + di-trans,poly-cis-Undecaprenyl phosphate <=> UMP + MurAc(oyl-L-Ala-D-gamma-Glu-L-Lys-D-Ala-D-Ala)-diphospho-undecaprenol (R05629, EC 2.7.8.13). Catalysed by phospho-N-acetylmuramoyl-pentapeptide-transferase: D5F51_03935.
* MurAc(oyl-L-Ala-D-gamma-Glu-L-Lys-D-Ala-D-Ala)-diphospho-undecaprenol => Undecaprenyl-diphospho-N-acetylmuramoyl-(N-acetylglucosamine)-L-alanyl-gamma-D-glutamyl-L-lysyl-D-alanyl-D-alanine. MurAc(oyl-L-Ala-D-gamma-Glu-L-Lys-D-Ala-D-Ala)-diphospho-undecaprenol + UDP-N-acetyl-alpha-D-glucosamine <=> Undecaprenyl-diphospho-N-acetylmuramoyl-(N-acetylglucosamine)-L-alanyl-gamma-D-glutamyl-L-lysyl-D-alanyl-D-alanine + UDP (R05662, EC 2.4.1.227). Catalysed by UDP-N-acetylglucosamine--N-acetylmuramyl-(pentapeptide) pyrophosphoryl-undecaprenol N-acetylglucosamine transferase: murG (D5F51_03950).
* UDP-N-acetylmuramoyl-L-alanyl-D-glutamate => UDP-N-acetylmuramoyl-L-alanyl-gamma-D-glutamyl-meso-2,6-diaminopimelate. ATP + UDP-N-acetylmuramoyl-L-alanyl-D-glutamate + meso-2,6-Diaminoheptanedioate <=> ADP + Orthophosphate + UDP-N-acetylmuramoyl-L-alanyl-gamma-D-glutamyl-meso-2,6-diaminopimelate (R02788, EC 6.3.2.13). Catalysed by UDP-N-acetylmuramoyl-L-alanyl-D-glutamate--2,6-diaminopimelate ligase: D5F51_03925.
* UDP-N-acetylmuramoyl-L-alanyl-gamma-D-glutamyl-meso-2,6-diaminopimelate + D-Alanyl-D-alanine => UDP-N-acetylmuramoyl-L-alanyl-D-glutamyl-6-carboxy-L-lysyl-D-alanyl-D-alanine. ATP + UDP-N-acetylmuramoyl-L-alanyl-gamma-D-glutamyl-meso-2,6-diaminopimelate + D-Alanyl-D-alanine <=> ADP + Orthophosphate + UDP-N-acetylmuramoyl-L-alanyl-D-glutamyl-6-carboxy-L-lysyl-D-alanyl-D-alanine (R04617, EC 6.3.2.10). Catalysed by UDP-N-acetylmuramoyl-tripeptide--D-alanyl-D-alanine ligase: D5F51_03930.
* UDP-N-acetylmuramoyl-L-alanyl-D-glutamyl-6-carboxy-L-lysyl-D-alanyl-D-alanine + di-trans,poly-cis-Undecaprenyl phosphate => Undecaprenyl-diphospho-N-acetylmuramoyl-L-alanyl-D-glutamyl-meso-2,6-diaminopimeloyl-D-alanyl-D-alanine. UDP-N-acetylmuramoyl-L-alanyl-D-glutamyl-6-carboxy-L-lysyl-D-alanyl-D-alanine + di-trans,poly-cis-Undecaprenyl phosphate <=> UMP + Undecaprenyl-diphospho-N-acetylmuramoyl-L-alanyl-D-glutamyl-meso-2,6-diaminopimeloyl-D-alanyl-D-alanine (R05630, EC 2.7.8.13). Catalysed by phospho-N-acetylmuramoyl-pentapeptide-transferase: D5F51_03935.
* Undecaprenyl-diphospho-N-acetylmuramoyl-L-alanyl-D-glutamyl-meso-2,6-diaminopimeloyl-D-alanyl-D-alanine => Undecaprenyl-diphospho-N-acetylmuramoyl-(N-acetylglucosamine)-L-alanyl-D-glutamyl-meso-2,6-diaminopimeloyl-D-alanyl-D-alanine. Undecaprenyl-diphospho-N-acetylmuramoyl-L-alanyl-D-glutamyl-meso-2,6-diaminopimeloyl-D-alanyl-D-alanine + UDP-N-acetyl-alpha-D-glucosamine <=> Undecaprenyl-diphospho-N-acetylmuramoyl-(N-acetylglucosamine)-L-alanyl-D-glutamyl-meso-2,6-diaminopimeloyl-D-alanyl-D-alanine + UDP (R05032, EC 2.4.1.227). Catalysed by UDP-N-acetylglucosamine--N-acetylmuramyl-(pentapeptide) pyrophosphoryl-undecaprenol N-acetylglucosamine transferase: murG.
* UDP-N-acetyl-3-(1-carboxyvinyl)-D-glucosamine => UDP-N-acetylmuramate. UDP-N-acetylmuramate + NADP+ <=> UDP-N-acetyl-3-(1-carboxyvinyl)-D-glucosamine + NADPH + H+ (R03192, EC 1.3.1.98). Catalysed by UDP-N-acetylmuramate dehydrogenase: D5F51_01475.
* D-Alanine <=> D-Alanyl-D-alanine. ATP + 2 D-Alanine <=> ADP + Orthophosphate + D-Alanyl-D-alanine (R01150, EC 6.3.2.4). Catalysed by D-alanine-D-alanine ligase: D5F51_14195, D5F51_03960.
* trans,trans-Farnesyl diphosphate => di-trans,poly-cis-Undecaprenyl diphosphate. trans,trans-Farnesyl diphosphate + 8 Isopentenyl diphosphate <=> di-trans,poly-cis-Undecaprenyl diphosphate + 8 Diphosphate (R06447, EC 2.5.1.31). Catalysed by undecaprenyl diphosphate synthase: D5F51_17180.
* di-trans,poly-cis-Undecaprenyl diphosphate => di-trans,poly-cis-Undecaprenyl phosphate. di-trans,poly-cis-Undecaprenyl diphosphate + H2O <=> di-trans,poly-cis-Undecaprenyl phosphate + Orthophosphate (R05627, EC 3.6.1.27). Catalysed by undecaprenyl-diphosphatase: D5F51_19480; undecaprenyl-diphosphatase: D5F51_05770.

## Other genes on the map
* D5F51_19810: monofunctional biosynthetic peptidoglycan transglycosylase [K03814; EC 2.4.99.28]
* D5F51_21060: carboxypeptidase/penicillin-binding protein 1A [K05366; EC 2.4.99.28, 3.4.16.4]
* D5F51_04505: bifunctional glycosyl transferase/transpeptidase [K05365; EC 2.4.99.28, 3.4.16.4]
* D5F51_16165: penicillin-binding protein 1C [K05367; EC 2.4.99.28]
* D5F51_13030: penicillin-binding protein 2 [K05515; EC 3.4.16.4]
* ftsI (D5F51_06900): peptidoglycan glycosyltransferase FtsI [K03587; EC 3.4.16.4]
* ftsI (D5F51_03920): peptidoglycan glycosyltransferase FtsI [K03587; EC 3.4.16.4]
* D5F51_05745: serine-type D-Ala-D-Ala carboxypeptidase [K07258; EC 3.4.16.4]
* D5F51_13045: serine-type D-Ala-D-Ala carboxypeptidase [K07258; EC 3.4.16.4]
* D5F51_02395: serine-type D-Ala-D-Ala carboxypeptidase [K07259; EC 3.4.16.4, 3.4.21.-]
